Tetrahydrofolate biosynthesis in Amylolactobacillus amylophilus DSM 20533 = JCM 1125

Class: Cofactor biosynthesis. Proteins placed by automatic annotation (unreviewed entries).

Sub-pathway: 5,6,7,8-tetrahydrofolate from 7,8-dihydrofolate
Step 1 of 1: dihydrofolate reductase (EC 1.5.1.3). Genes: FD40_GL000601 (A0A0R1YSK4)
  (6S)-5,6,7,8-tetrahydrofolate + NADP(+) = 7,8-dihydrofolate + NADPH + H(+) [RHEA:15009]

Not placed at a step:
Other members. Genes: LA20533_07915 (A0A1L6XDW3)
